Tricarboxylic acid cycle in Mangrovibacter plantisponsor

Class: Carbohydrate metabolism. Proteins placed by automatic annotation (unreviewed entries).

Sub-pathway: succinate from succinyl-CoA (ligase route)
Step 1 of 1: succinate--CoA ligase (ADP-forming) (EC 6.2.1.5); succinate--CoA ligase (GDP-forming) (EC 6.2.1.4). Genes: sucD (DES37_11419, A0A317PTC2), sucC (DES37_11418, A0A317PUX2)
  succinate + ATP + CoA = succinyl-CoA + ADP + phosphate [RHEA:17661]
  GTP + succinate + CoA = succinyl-CoA + GDP + phosphate [RHEA:22120]

Sub-pathway: fumarate from succinate (eukaryal route)
Step 1 of 1: succinate dehydrogenase (EC 1.3.5.1). Genes: DES37_11414 (A0A317PTF6)
  a quinone + succinate = fumarate + a quinol [RHEA:40523]

Sub-pathway: (S)-malate from fumarate
Step 1 of 1: fumarate hydratase (EC 4.2.1.2). Genes: fumC (DES37_103395, A0A317Q4C4)
  (S)-malate = fumarate + H2O [RHEA:12460]

Sub-pathway: oxaloacetate from (S)-malate (quinone route)
Step 1 of 1: malate dehydrogenase (quinone) (EC 1.1.5.4). Genes: mqo (DES37_108118, A0A317Q2E2)
  (S)-malate + a quinone = a quinol + oxaloacetate [RHEA:46012]

Sub-pathway: isocitrate from oxaloacetate
Step 1 of 2: citrate synthase (unknown stereospecificity) (EC 2.3.3.16); citrate (Si)-synthase (EC 2.3.3.1). Genes: DES37_107139 (A0A317PYC9), DES37_11411 (A0A317PYZ7)
  oxaloacetate + acetyl-CoA + H2O = citrate + CoA + H(+) [RHEA:16845]
Step 2 of 2: aconitate hydratase (EC 4.2.1.3). Genes: DES37_103109 (A0A317Q4V5), DES37_10161 (A0A317Q673)
  citrate = D-threo-isocitrate [RHEA:10336]
Step 2 of 2: aconitate hydratase (EC 4.2.1.3); 2-methylisocitrate dehydratase (EC 4.2.1.99). Genes: DES37_10675 (A0A317PZ64)
  citrate = D-threo-isocitrate [RHEA:10336]
  (2S,3R)-3-hydroxybutane-1,2,3-tricarboxylate = 2-methyl-cis-aconitate + H2O [RHEA:17941]

Not placed at a step:
Other members. Genes: DES37_11413 (A0A317PTD6)
